Organism: Micromonospora acroterricola. Proteins placed by automatic annotation (unreviewed entries).

Other members. Genes: pafA (DKT68_11680, A0A317D4S9)

Pathway: protein pupylation (protein modification) in Micromonospora acroterricola.
